# Pentose phosphate pathway - Phocoena sinus (vaquita)
KEGG pathway psiu00030
Organism: Phocoena sinus (vaquita) (Eukaryotes > Animals > Mammals > Artiodactyla)
The steps and any description are KEGG's general ones. This genome's genes are matched to them by orthology.
Class: Metabolism > Carbohydrate metabolism

[Pentose phosphate pathway (Pentose phosphate cycle) (module M00004, complete in this genome)]
1. beta-D-Glucose 6-phosphate => D-Glucono-1,5-lactone 6-phosphate. beta-D-Glucose 6-phosphate + NADP+ <=> D-Glucono-1,5-lactone 6-phosphate + NADPH + H+ (R02736, EC 1.1.1.363, 1.1.1.49). Catalysed by glucose-6-phosphate 1-dehydrogenase: G6PD (116747396); hexose-6-phosphate dehydrogenase: H6PD (116753126). Alternatively: beta-D-Glucose 6-phosphate + NAD+ <=> D-Glucono-1,5-lactone 6-phosphate + NADH + H+ (R10907, EC 1.1.1.363). Catalysed by glucose-6-phosphate 1-dehydrogenase: G6PD.
2. D-Glucono-1,5-lactone 6-phosphate => 6-Phospho-D-gluconate. D-Glucono-1,5-lactone 6-phosphate + H2O <=> 6-Phospho-D-gluconate (R02035, EC 3.1.1.31). Catalysed by 6-phosphogluconolactonase: PGLS (116752079); hexose-6-phosphate dehydrogenase: H6PD.
3. 6-Phospho-D-gluconate => D-Ribulose 5-phosphate. 6-Phospho-D-gluconate + NADP+ <=> D-Ribulose 5-phosphate + CO2 + NADPH + H+ (R01528, EC 1.1.1.44). Catalysed by 6-phosphogluconate dehydrogenase: PGD (116748941). Alternatively: 6-Phospho-D-gluconate + NAD+ <=> D-Ribulose 5-phosphate + CO2 + NADH + H+ (R10221, EC 1.1.1.343). Catalysed by 6-phosphogluconate dehydrogenase: PGD.
4. D-Ribulose 5-phosphate <=> D-Xylulose 5-phosphate (R01529, EC 5.1.3.1). Catalysed by ribulose-phosphate 3-epimerase: 116754333, RPE (116757051).
5. From the product of step 3: D-Ribulose 5-phosphate <=> D-Ribose 5-phosphate. D-Ribose 5-phosphate <=> D-Ribulose 5-phosphate (R01056, EC 5.3.1.6). Catalysed by ribose 5-phosphate isomerase A: RPIA (116764483).
6. D-Ribose 5-phosphate + D-Xylulose 5-phosphate <=> Sedoheptulose 7-phosphate + D-Glyceraldehyde 3-phosphate. Sedoheptulose 7-phosphate + D-Glyceraldehyde 3-phosphate <=> D-Ribose 5-phosphate + D-Xylulose 5-phosphate (R01641, EC 2.2.1.1). Catalysed by transketolase: TKTL1 (116747269), TKTL2 (116754021), TKT (116762091).
7. Sedoheptulose 7-phosphate + D-Glyceraldehyde 3-phosphate <=> D-Erythrose 4-phosphate + D-Fructose 6-phosphate (R08575, EC 2.2.1.2). Catalysed by transaldolase: TALDO1 (116758840).
8. D-Erythrose 4-phosphate + D-Xylulose 5-phosphate <=> D-Fructose 6-phosphate + D-Glyceraldehyde 3-phosphate. D-Fructose 6-phosphate + D-Glyceraldehyde 3-phosphate <=> D-Erythrose 4-phosphate + D-Xylulose 5-phosphate (R01067, EC 2.2.1.1). Catalysed by transketolase: TKTL1, TKTL2, TKT.
9. D-Fructose 6-phosphate <=> alpha-D-Glucose 6-phosphate. alpha-D-Glucose 6-phosphate <=> D-Fructose 6-phosphate (R13199, EC 5.3.1.9). Catalysed by glucose-6-phosphate isomerase: GPI (116743446).
10. alpha-D-Glucose 6-phosphate <=> beta-D-Glucose 6-phosphate (R02739, EC 5.3.1.9). Catalysed by glucose-6-phosphate isomerase: GPI.

[Further reactions]
D-Fructose 6-phosphate => D-Fructose 1,6-bisphosphate. ATP + D-Fructose 6-phosphate <=> ADP + D-Fructose 1,6-bisphosphate (R00756, EC 2.7.1.11). Catalysed by 6-phosphofructokinase 1: PFKP (116747794), PFKL (116753372), PFKM (116760160).
D-Fructose 1,6-bisphosphate <=> D-Glyceraldehyde 3-phosphate. D-Fructose 1,6-bisphosphate <=> Glycerone phosphate + D-Glyceraldehyde 3-phosphate (R01068, EC 4.1.2.13). Catalysed by fructose-bisphosphate aldolase, class I: ALDOA (116740702), ALDOC (116746392), ALDOB (116756020).
D-Ribose 5-phosphate <=> 5-Phospho-alpha-D-ribose 1-diphosphate. ATP + D-Ribose 5-phosphate <=> AMP + 5-Phospho-alpha-D-ribose 1-diphosphate (R01049, EC 2.7.6.1). Catalysed by ribose-phosphate pyrophosphokinase: PRPS2 (116747690), PRPS1 (116747975), PRPS1L1 (116759507).
D-Fructose 1,6-bisphosphate => D-Fructose 6-phosphate. D-Fructose 1,6-bisphosphate + H2O <=> D-Fructose 6-phosphate + Orthophosphate (R00762, EC 3.1.3.11). Catalysed by fructose-1,6-bisphosphatase I: FBP1 (116755412), FBP2 (116755592).
alpha-D-Glucose 6-phosphate <=> beta-D-Fructose 6-phosphate (R02740, EC 5.3.1.9). Catalysed by glucose-6-phosphate isomerase: GPI.
D-Gluconic acid => 6-Phospho-D-gluconate. ATP + D-Gluconic acid <=> ADP + 6-Phospho-D-gluconate (R01737, EC 2.7.1.12). Catalysed by gluconokinase: IDNK (116755142).
D-Glycerate => 2-Phospho-D-glycerate. D-Glycerate + ATP <=> 2-Phospho-D-glycerate + ADP (R08572, EC 2.7.1.165). Catalysed by glycerate 2-kinase: GLYCTK (116762740).
D-Glucono-1,5-lactone => D-Gluconic acid. D-Glucono-1,5-lactone + H2O <=> D-Gluconic acid (R01519, EC 3.1.1.17). Catalysed by gluconolactonase: RGN (116747423).
D-Ribose <=> D-Ribose 5-phosphate. ATP + D-Ribose <=> ADP + D-Ribose 5-phosphate (R01051, EC 2.7.1.15). Catalysed by ribokinase: RBKS (116764317).
alpha-D-Ribose 1-phosphate <=> D-Ribose 5-phosphate (R01057, EC 5.4.2.2, 5.4.2.7). Catalysed by phosphoglucomutase: PGM1 (116762233); phosphoglucomutase / phosphopentomutase: PGM2 (116754152).
Sedoheptulose => Sedoheptulose 7-phosphate. ATP + Sedoheptulose <=> ADP + Sedoheptulose 7-phosphate (R01844, EC 2.7.1.14). Catalysed by sedoheptulokinase: SHPK (116746242).
2-Deoxy-D-ribose 1-phosphate <=> 2-Deoxy-D-ribose 5-phosphate (R02749, EC 5.4.2.7). Catalysed by phosphoglucomutase / phosphopentomutase: PGM2.
2-Deoxy-D-ribose 5-phosphate <=> D-Glyceraldehyde 3-phosphate. 2-Deoxy-D-ribose 5-phosphate <=> D-Glyceraldehyde 3-phosphate + Acetaldehyde (R01066, EC 4.1.2.4). Catalysed by deoxyribose-phosphate aldolase: DERA (116760880).
Deoxyribose <=> 2-Deoxy-D-ribose 5-phosphate. 2-Deoxy-D-ribose 5-phosphate + ADP <=> Deoxyribose + ATP (R02750, EC 2.7.1.15). Catalysed by ribokinase: RBKS.

[Modules complete in this genome]
Pentose phosphate pathway (Pentose phosphate cycle) (M00004)
PRPP biosynthesis, ribose-5P => PRPP (M00005)
Pentose phosphate pathway, oxidative phase, glucose-6P => ribulose-5P (M00006)
Pentose phosphate pathway, non-oxidative phase, fructose-6P => ribose-5P (M00007)
